Organism: Homo sapiens
Evidence: text mining, prediction, high-throughput screens or automatic expansion of pathway diagrams; not curated as such by hand

Text-mined or predicted regulation:
1. RPS6KA3 (Ribosomal protein S6 kinase alpha-3) acts on [this gene product] [NetworKIN; PMID 17570479]
2. E2F4 (Transcription factor E2F4) regulates transcription of [this gene product] [HTRIdb, PAZAR, DoRothEA confidence D; PMID 17531812]
3. FOXM1 (Forkhead box protein M1) induces transcription of [this gene product] [GEREDB; PMID 20332230]
4. MYC (Myc proto-oncogene protein) induces transcription of [this gene product] [ExTRI; PMID 23175188]
5. Transcription factors without a cited paper, each regulates transcription of [this gene product]: CEBPA, CTCF, EGR1, ETS1, FOS, GATA2, GATA3, HNF4A, MITF, RUNX1, SOX2, SPI1, STAT1, TAL1, TFAP2C, TP53, ZNF263 [PAZAR, DoRothEA confidence D]; E2F1 [ENCODE-proximal]; FOXA1 [HOCOMOCO, JASPAR, PAZAR, DoRothEA confidence C]; HBP1, MBD1, TFAP2A, ZHX1 [ReMap, DoRothEA confidence D]; NCOA3, NR3C1, STAT3 [ARACNe-GTEx, ReMap, DoRothEA confidence C]

Target: NEDD4
Identifier: P46934
Protein name: E3 ubiquitin-protein ligase NEDD4